A KEGG organism pathway
Organism: Paraburkholderia xenovorans LB400 (Prokaryotes > Bacteria > Betaproteobacteria > Paraburkholderia)
Projected from a reference pathway through KEGG orthologs, so not all of it need apply to this organism.

[Reaction sequence 1 (genes listed for only part of it)]
Step 1: GTP => 2,5-Diamino-6-(5-phospho-D-ribosylamino)pyrimidin-4(3H)-one. GTP + 4 H2O <=> Formate + 2,5-Diamino-6-(5-phospho-D-ribosylamino)pyrimidin-4(3H)-one + 2 Orthophosphate (R00425, EC 3.5.4.25). Catalysed by GTP cyclohydrolase II: ribA (DR64_6983); 3,4-dihydroxy 2-butanone 4-phosphate synthase / GTP cyclohydrolase II: ribB (DR64_3054).
Step 2: 2,5-Diamino-6-(5-phospho-D-ribosylamino)pyrimidin-4(3H)-one => 5-Amino-6-(5'-phosphoribosylamino)uracil. 2,5-Diamino-6-(5-phospho-D-ribosylamino)pyrimidin-4(3H)-one + H2O <=> 5-Amino-6-(5'-phosphoribosylamino)uracil + Ammonia (R03459, EC 3.5.4.26). Catalysed by diaminohydroxyphosphoribosylaminopyrimidine deaminase / 5-amino-6-(5-phosphoribosylamino)uracil reductase: ribD (DR64_3056).
Step 3: 5-Amino-6-(5'-phosphoribosylamino)uracil => 5-Amino-6-(5'-phospho-D-ribitylamino)uracil. 5-Amino-6-(5'-phospho-D-ribitylamino)uracil + NADP+ <=> 5-Amino-6-(5'-phosphoribosylamino)uracil + NADPH + H+ (R03458, EC 1.1.1.193). Catalysed by diaminohydroxyphosphoribosylaminopyrimidine deaminase / 5-amino-6-(5-phosphoribosylamino)uracil reductase: ribD.
Step 4: 5-Amino-6-(5'-phospho-D-ribitylamino)uracil => 5-Amino-6-(1-D-ribitylamino)uracil. Reaction R07280. No gene is listed for this step.
Step 5: New starting compound: D-Ribulose 5-phosphate => L-3,4-Dihydroxybutan-2-one 4-phosphate. D-Ribulose 5-phosphate <=> L-3,4-Dihydroxybutan-2-one 4-phosphate + Formate (R07281, EC 4.1.99.12). Catalysed by 3,4-dihydroxy 2-butanone 4-phosphate synthase: ribB (DR64_2803), ribB (DR64_7498); 3,4-dihydroxy 2-butanone 4-phosphate synthase / GTP cyclohydrolase II: ribB.
Step 6: 5-Amino-6-(1-D-ribitylamino)uracil + L-3,4-Dihydroxybutan-2-one 4-phosphate => 6,7-Dimethyl-8-(D-ribityl)lumazine. 5-Amino-6-(1-D-ribitylamino)uracil + L-3,4-Dihydroxybutan-2-one 4-phosphate <=> 6,7-Dimethyl-8-(D-ribityl)lumazine + 2 H2O + Orthophosphate (R04457, EC 2.5.1.78). Catalysed by 6,7-dimethyl-8-ribityllumazine synthase: ribH (DR64_3053).
Step 7: 6,7-Dimethyl-8-(D-ribityl)lumazine => Riboflavin. 2 6,7-Dimethyl-8-(D-ribityl)lumazine <=> Riboflavin + 5-Amino-6-(1-D-ribitylamino)uracil (R00066, EC 2.5.1.9). Catalysed by riboflavin synthase: ribE (DR64_3055).
Step 8: Riboflavin => FMN. ATP + Riboflavin <=> ADP + FMN (R00549, EC 2.7.1.26). Catalysed by riboflavin kinase / FMN adenylyltransferase: ribF (DR64_2973).
Step 9: FMN => FAD. ATP + FMN <=> Diphosphate + FAD (R00161, EC 2.7.7.2). Catalysed by riboflavin kinase / FMN adenylyltransferase: ribF.

[Further reactions]
  FMN => Reduced FMN. Reduced FMN + NAD+ <=> FMN + NADH + H+ (R05705, EC 1.5.1.36). Catalysed by flavin reductase (NADH): hpaC (DR64_4641).
  Reduced FMN => Dimethylbenzimidazole. Reduced FMN + Oxygen <=> Dimethylbenzimidazole + D-Erythrose 4-phosphate + H2O (R09083, EC 1.13.11.79). Catalysed by 5,6-dimethylbenzimidazole synthase: bluB (DR64_6965).
  Dimethylallyl phosphate + Reduced FMN => Prenylated FMNH2. Dimethylallyl phosphate + Reduced FMN <=> Prenylated FMNH2 + Orthophosphate (R11225, EC 2.5.1.129). Catalysed by flavin prenyltransferase: DR64_2604, DR64_4852, DR64_4683, DR64_8637.
  FMN => Reduced FMN. Reduced FMN + NADP+ <=> FMN + NADPH + H+ (R05706, EC 1.5.1.38). Catalysed by FMN reductase: DR64_6335.
  Riboflavin => Reduced riboflavin. Reduced riboflavin + NAD+ <=> Riboflavin + NADH + H+ (R09750, EC 1.5.1.36). Catalysed by flavin reductase (NADH): hpaC.
  FAD => FADH2. FADH2 + NAD+ <=> FAD + NADH + H+ (R09748, EC 1.5.1.36). Catalysed by flavin reductase (NADH): hpaC.
  Dimethylallyl diphosphate => Dimethylallyl phosphate. Dimethylallyl diphosphate + H2O <=> Dimethylallyl phosphate + Orthophosphate (R12896, EC 3.6.1.-). Catalysed by ADP-ribose diphosphatase: DR64_901.

[Compounds on the reference map, across all species]
FAD; GTP; FMN; D-Ribulose 5-phosphate; Dimethylallyl diphosphate; Riboflavin; Ribitol; Reduced riboflavin; 5-Amino-6-(5'-phosphoribosylamino)uracil; 2,5-Diamino-6-(5-phospho-D-ribosylamino)pyrimidin-4(3H)-one; FADH2; Prenol; Lumichrome; Reduced FMN; Dimethylbenzimidazole; 6,7-Dimethyl-8-(D-ribityl)lumazine; 5-Amino-6-(5'-phospho-D-ribitylamino)uracil; 5-Amino-6-(1-D-ribitylamino)uracil; 7-Hydroxy-6-methyl-8-ribityllumazine; L-3,4-Dihydroxybutan-2-one 4-phosphate; 2-Amino-5-formylamino-6-(5-phospho-D-ribosylamino)pyrimidin-4(3H)-one; 2,5-Diamino-6-(5-phospho-D-ribitylamino)pyrimidin-4(3H)-one; Dimethylallyl phosphate; Prenylated FMNH2

The pathway described above: Riboflavin metabolism - Paraburkholderia xenovorans LB400
KEGG pathway bxb00740
Class: Metabolism > Metabolism of cofactors and vitamins

[Related pathways]
  Pentose phosphate pathway; Pentose and glucuronate interconversions; Purine metabolism; Porphyrin metabolism; Terpenoid backbone biosynthesis
